# Vesicle trafficking > post-Golgi trafficking > vesicle tethering > RAB5-RAB7-dependent pathway > MON1-CCZ1 RAB7 nucleotide exchange factor complex > component MON1/SAND

Organism: Davidia involucrata
Source: MapMan bin assignment (PLAZA 5.0)

Genes assigned to this bin (2):
- Dinv09884
- Dinv32740

Identifier: 22.3.4.5.5.1
Parent bin: Vesicle trafficking > post-Golgi trafficking > vesicle tethering > RAB5-RAB7-dependent pathway > MON1-CCZ1 RAB7 nucleotide exchange factor complex
